phosphatidylglycerol biosynthesis I (plastidic)

Organism: Ruegeria pomeroyi DSS-3
Source: RPOM246200Cyc 24.0 (computationally predicted pathway/genome database)

Reactions in order:
[CDP-diacylglycerol biosynthesis II]
1. glycerone phosphate + NAD(P)H + H+ => sn-glycerol 3-phosphate + NAD(P)+ (EC 1.1.1.94; GLYC3PDEHYDROGBIOSYN-RXN)
   enzyme: glycerol-3-phosphate dehydrogenase (NAD(P)(+)), encoded by SPO_RS19565
2. an acyl-[acyl-carrier protein] + sn-glycerol 3-phosphate => a 2-lysophosphatidate + a soluble [acyl-carrier protein] (EC 2.3.1.15; RXN-10462)
   enzyme: glycerol-3-phosphate acyltransferase, encoded by SPO_RS01435
3. an acyl-[acyl-carrier protein] + a 2-lysophosphatidate => a phosphatidate + a soluble [acyl-carrier protein] (EC 2.3.1.51; 1-ACYLGLYCEROL-3-P-ACYLTRANSFER-RXN)
   enzyme: 1-acyl-sn-glycerol-3-phosphate acyltransferase, encoded by SPO_RS12450, SPO_RS10045, SPO_RS01725
4. CTP + a phosphatidate + H+ => a CDP-diacylglycerol + diphosphate (EC 2.7.7.41; CDPDIGLYSYN-RXN)
   enzyme: phosphatidate cytidylyltransferase, encoded by SPO_RS08500, SPO_RS08465
5. a CDP-diacylglycerol + sn-glycerol 3-phosphate => CMP + a phosphatidylglycerophosphate + H+ (EC 2.7.8.5; PHOSPHAGLYPSYN-RXN)
   enzyme: CDP-diacylglycerol--glycerol-3-phosphate 3-phosphatidyltransferase, encoded by SPO_RS18415
6. a phosphatidylglycerophosphate + H2O => a phosphatidylglycerol + phosphate (EC 3.1.3.27; PGPPHOSPHA-RXN)
   enzyme: phosphatidylglycerophosphatase A, encoded by SPO_RS10605

Genes (9): SPO_RS19565, SPO_RS01435, SPO_RS12450, SPO_RS10045, SPO_RS01725, SPO_RS08500, SPO_RS08465, SPO_RS18415, SPO_RS10605

Identifier: PWY4FS-7
Pathway class: Phosphatidylglycerol Biosynthesis
Sub-pathways: CDP-diacylglycerol biosynthesis II
Evidence: computational
